Organism: Mus musculus (translated from human by orthology)
Evidence: text mining, prediction, high-throughput screens or automatic expansion of pathway diagrams; not curated as such by hand

Text-mined or predicted regulation:
- Transcription factors without a cited paper, each regulates transcription of [this gene product]: Atf1, Atf4, Atf7, Cebpb, Creb1, Crem, E2f6, E2f7, Elf3, Esr1, Fosl2, Foxa2, Foxm1, Foxo1, Glyr1, Gm28047, Hnf1b, Hnf4g, Hsf1, Irf1, Jun, Jund, Kdm5b, Klf4, Klf6, Maf, Mafb, Mafk, Max, Mbd1, Meis2, Mxi1, Mycn, Myod1, Nfic, Nfkb2, Nfya, Nfyb, Nr3c1, Pou5f1, Rela, Relb, Runx2, Rxra, Six2, Smad1, Sox6, Sp1, Tal1, Tcf12, Tead4, Tp73, Twist1, Vdr, Zc3h8, Znf750 [ReMap, DoRothEA confidence D]; Cebpa, Egr1, Fos, Foxa1, Gata2, Hnf4a, Mitf, Prdm14, Stat1 [PAZAR, DoRothEA confidence D]; Ctcf, Gata3, Tfap2c [PAZAR, ReMap, DoRothEA confidence B]; Ets1 [ARACNe-GTEx, PAZAR, ReMap, DoRothEA confidence B]; Grhl2, Klf9 [HOCOMOCO, ReMap, DoRothEA confidence C]; Mef2a, Nfkb1, Smad3, Stat5b, Zeb1 [ARACNe-GTEx, ReMap, DoRothEA confidence C]; Sox2 [HOCOMOCO, PAZAR, DoRothEA confidence C]

Target: Afap1
Identifier: Q80YS6
Protein name: Actin filament-associated protein 1